Protoheme biosynthesis in Myroides guanonis

Class: Porphyrin-containing compound metabolism. Proteins placed by automatic annotation (unreviewed entries).

Sub-pathway: protoheme from protoporphyrin-IX
Step 1 of 1: protoporphyrin ferrochelatase (EC 4.98.1.1); coproporphyrin ferrochelatase (EC 4.99.1.9). Genes: hemH (SAMN04487893_11098, A0A1I3SKH7)
  heme b + 2 H(+) = protoporphyrin IX + Fe(2+) [RHEA:22584]
  Fe-coproporphyrin III + 2 H(+) = coproporphyrin III + Fe(2+) [RHEA:49572]
